Organism: Triticum turgidum
Source: MapMan bin assignment (PLAZA 5.0)

Genes assigned to this bin (2):
- TRITD3Av1G061290
- TRITD3Bv1G067410

MapMan bin: Solute transport > carrier-mediated transport > BART superfamily > BASS family > small solute transporter (BASS)
Identifier: 24.2.5.1.2
Parent bin: Solute transport > carrier-mediated transport > BART superfamily > BASS family
